# Carbapenem biosynthesis - Mycolicibacter hiberniae
KEGG pathway mhib00332
Organism: Mycolicibacter hiberniae (Prokaryotes > Bacteria > Actinomycetota > Mycolicibacter)
Derived from the reference map by orthology, which does not show that the pathway is active here.
Class: Metabolism > Biosynthesis of other secondary metabolites

[Reactions]
  L-Glutamate => L-Glutamyl 5-phosphate. ATP + L-Glutamate <=> ADP + L-Glutamyl 5-phosphate (R00239, EC 2.7.2.11). Catalysed by glutamate 5-kinase: proB (MHIB_09220).
  L-Glutamyl 5-phosphate => L-Glutamate 5-semialdehyde. L-Glutamate 5-semialdehyde + Orthophosphate + NADP+ <=> L-Glutamyl 5-phosphate + NADPH + H+ (R03313, EC 1.2.1.41). Catalysed by glutamate-5-semialdehyde dehydrogenase: proA (MHIB_09350).
